Acetyl-CoA biosynthesis in Grimontia hollisae CIP 101886

Class: Metabolic intermediate biosynthesis. Proteins placed by automatic annotation (unreviewed entries).

Sub-pathway: acetyl-CoA from acetate
Step 1 of 2: acetate kinase (EC 2.7.2.1). Genes: ackA (VHA_001172, D0I605), ackA (VHA_001648, D0I7C6)
  acetate + ATP = acetyl phosphate + ADP [RHEA:11352]
Step 2 of 2: phosphate acetyltransferase (EC 2.3.1.8). Genes: VHA_001650 (D0I7C8)
  acetyl-CoA + phosphate = acetyl phosphate + CoA [RHEA:19521]
